Pathway: Biotin metabolism - Haliotis rufescens (red abalone)
KEGG pathway hrf00780
Organism: Haliotis rufescens (red abalone) (Eukaryotes > Animals > other Protostomes > Mollusks)
Projected from a reference pathway through KEGG orthologs, so not all of it need apply to this organism.
Class: Metabolism > Metabolism of cofactors and vitamins

[Reactions]
* Malonyl-[acp] methyl ester => 3-Ketoglutaryl-[acp] methyl ester. Malonyl-[acp] methyl ester + Malonyl-[acyl-carrier protein] <=> 3-Ketoglutaryl-[acp] methyl ester + CO2 + Acyl-carrier protein (R10115, EC 2.3.1.179). Catalysed by 3-oxoacyl-[acyl-carrier-protein] synthase II: 124116443.
* Glutaryl-[acp] methyl ester => 3-Ketopimeloyl-[acp] methyl ester. Glutaryl-[acp] methyl ester + Malonyl-[acyl-carrier protein] <=> 3-Ketopimeloyl-[acp] methyl ester + CO2 + Acyl-carrier protein (R10119, EC 2.3.1.179). Catalysed by 3-oxoacyl-[acyl-carrier-protein] synthase II: 124116443.
* Biotin => Biotinyl-5'-AMP. ATP + Biotin <=> Diphosphate + Biotinyl-5'-AMP (R01074, EC 6.3.4.10, 6.3.4.11, 6.3.4.15, 6.3.4.9). Catalysed by biotin---protein ligase: 124117548, 124146911.
* Biotinyl-5'-AMP => Holo-[carboxylase]. Biotinyl-5'-AMP + Apo-[carboxylase] <=> AMP + Holo-[carboxylase] (R05145, EC 6.3.4.10, 6.3.4.11, 6.3.4.15, 6.3.4.9). Catalysed by biotin---protein ligase: 124117548, 124146911.
